EMBL GEMs Ralstonia mannitolilytica SN82F48: Anaplerotic Reactions
Organism: Ralstonia mannitolilytica SN82F48
6 reactions and 8 genes.
The model file names no subsystems; reactions are grouped by the subsystem or pathway that their identifiers have in BiGG, VMH, KEGG or MetaCyc, so a group may be only a fragment of its pathway.

reaction | equation | compartment | EC | gene rule | PMID
Isocitrate lyase | Isocitrate -> Glyoxylate + Succinate | cytosol | 4.1.3.1 | aceA | -
Malic enzyme (NADP) | L-Malate + NADP+ -> CO2 + NADPH + Pyruvate | cytosol | 1.1.1.40 | TK49_RS06550 or TK49_RS14060 | -
Inorganic diphosphatase | H2O + Diphosphate -> H+ + 2 Phosphate | cytosol | 3.6.1.1 | surE or ppx or ppa | -
Inorganic triphosphatase | H2O + Inorganic triphosphate -> H+ + Phosphate + Diphosphate | cytosol | 3.6.1.25 | surE or ppx | -
Phosphoenolpyruvate carboxylase | CO2 + H2O + Phosphoenolpyruvate -> H+ + Oxaloacetate + Phosphate | cytosol | 4.1.1.31 | ppc | -
Phosphoenolpyruvate carboxykinase | ATP + Oxaloacetate -> ADP + CO2 + Phosphoenolpyruvate | cytosol | 4.1.1.49 | TK49_RS03500 | -

Genes: aceA, TK49_RS06550, TK49_RS14060, surE, ppx, ppa, ppc, TK49_RS03500